Ascorbate and aldarate metabolism - Caproiciproducens sp. NJN-50
KEGG pathway capr00053
Organism: Caproiciproducens sp. NJN-50 (Prokaryotes > Bacteria > Clostridia > Caproiciproducens)
Projected from a reference pathway through KEGG orthologs, so not all of it need apply to this organism.
Class: Metabolism > Carbohydrate metabolism

## Reactions
* D-Glucuronolactone <=> D-Glucarate. D-Glucuronolactone + NAD+ + 2 H2O <=> D-Glucarate + NADH + H+ (R02957, EC 1.2.1.3). Catalysed by aldehyde dehydrogenase (NAD+): EQM14_03370, EQM14_09465.
* D-Glucarate <=> 5-Dehydro-4-deoxy-D-glucarate. D-Glucarate <=> 5-Dehydro-4-deoxy-D-glucarate + H2O (R02752, EC 4.2.1.40). Catalysed by glucarate dehydratase: EQM14_02625, gudD (EQM14_03545), EQM14_07235.
* 2,5-Dioxopentanoate <=> 2-Oxoglutarate. 2,5-Dioxopentanoate + NADP+ + H2O <=> 2-Oxoglutarate + NADPH + H+ (R00264, EC 1.2.1.3). Catalysed by aldehyde dehydrogenase (NAD+): EQM14_03370, EQM14_09465.
* D-Glucarate <=> 2-Dehydro-3-deoxy-D-glucarate. D-Glucarate <=> 2-Dehydro-3-deoxy-D-glucarate + H2O (R08056, EC 4.2.1.40). Catalysed by glucarate dehydratase: EQM14_02625, gudD, EQM14_07235.
* D-Galactarate <=> 5-Dehydro-4-deoxy-D-glucarate. D-Galactarate <=> 5-Dehydro-4-deoxy-D-glucarate + H2O (R05608, EC 4.2.1.42). Catalysed by galactarate dehydratase: garD (EQM14_03480).

## Compounds on the reference map, across all species
Pyruvate; 2-Oxoglutarate; UDP-glucose; Ascorbate; GDP-mannose; myo-Inositol; UDP-glucuronate; D-Glucuronate; D-Arabinose; D-Xylulose 5-phosphate; L-Arabinose; D-Galacturonate; 2,5-Dioxopentanoate; L-Arabinonate; D-Tagaturonate; UDP-D-galacturonate; 3-Dehydro-L-gulonate; D-Arabinono-1,4-lactone; 5-Dehydro-4-deoxy-D-glucarate; 2-Dehydro-3-deoxy-L-arabinonate; L-Gulonate; D-Glucarate; D-Arabinonate; D-Galactarate; L-Gulono-1,4-lactone; Monodehydroascorbate; L-Ribulose 5-phosphate; L-Arabinono-1,4-lactone; L-Galactono-1,4-lactone; 2-Hydroxy-3-oxopropanoate; Threonate; L-Galactose; GDP-L-galactose; D-Glucuronolactone; beta-D-Glucuronoside; 3-Dehydro-L-threonate; L-xylo-Hexulonolactone; L-Xylulose 5-phosphate; 2-Dehydro-3-deoxy-D-xylonate; 2-Dehydro-3-deoxy-D-glucarate; 1-Phospho-alpha-D-galacturonate; (4R,5S)-4,5,6-Trihydroxy-2,3-dioxohexanoate; D-Glucuronate 1-phosphate; L-Xylonate; L-Lyxonate; Dehydroascorbate; Dehydro-D-arabinono-1,4-lactone; 3-Dehydro-L-gulonate 6-phosphate; L-Gulose; L-Gulose 1-phosphate; GDP-L-gulose; beta-L-Galactose 1-phosphate; L-Galactonate; L-Ascorbate 6-phosphate; D-Galactaro-1,5-lactone; D-Galactaro-1,4-lactone; L-Galactono-1,5-lactone

## Related pathways
* Citrate cycle (TCA cycle); Pentose and glucuronate interconversions; Fructose and mannose metabolism; Amino sugar and nucleotide sugar metabolism; Glyoxylate and dicarboxylate metabolism
